Fatty acid beta-oxidation in Bacillus mesophilus

Class: Lipid metabolism. Proteins placed by automatic annotation (unreviewed entries).

Member: 3-hydroxyacyl-CoA dehydrogenase (EC 1.1.1.35). Genes: G4D63_10450 (A0A6M0Q733)
  a (3S)-3-hydroxyacyl-CoA + NAD(+) = a 3-oxoacyl-CoA + NADH + H(+) [RHEA:22432]
